A KEGG organism pathway
Organism: Sphingobium yanoikuyae (Prokaryotes > Bacteria > Alphaproteobacteria > Sphingobium)
The steps and any description are KEGG's general ones. This genome's genes are matched to them by orthology.

## Reaction sequence 1
1) Pimeloyl-[acyl-carrier protein] => 8-Amino-7-oxononanoate. Pimeloyl-[acyl-carrier protein] + L-Alanine <=> 8-Amino-7-oxononanoate + Acyl-carrier protein + CO2 (R10124, EC 2.3.1.47). Catalysed by 8-amino-7-oxononanoate synthase: A6768_19020.
2) New starting compound: Pimeloyl-CoA => 8-Amino-7-oxononanoate. Pimeloyl-CoA + L-Alanine <=> 8-Amino-7-oxononanoate + CoA + CO2 (R03210, EC 2.3.1.47). Catalysed by 8-amino-7-oxononanoate synthase: A6768_19020.
3) 8-Amino-7-oxononanoate => 7,8-Diaminononanoate. S-Adenosyl-L-methionine + 8-Amino-7-oxononanoate <=> S-Adenosyl-4-methylthio-2-oxobutanoate + 7,8-Diaminononanoate (R03231, EC 2.6.1.62). Catalysed by adenosylmethionine---8-amino-7-oxononanoate aminotransferase: A6768_19050.
4) 7,8-Diaminononanoate => Dethiobiotin. ATP + 7,8-Diaminononanoate + CO2 <=> ADP + Orthophosphate + Dethiobiotin (R03182, EC 6.3.3.3). Catalysed by dethiobiotin synthetase: A6768_19025.
5) Dethiobiotin => Biotin. Dethiobiotin + Sulfur donor + 2 S-Adenosyl-L-methionine + 2 e- + 2 H+ <=> Biotin + 2 L-Methionine + 2 5'-Deoxyadenosine (R01078, EC 2.8.1.6). Catalysed by biotin synthase: bioB (A6768_08925).

## Reaction sequence 2 (genes listed for only part of it)
1) Malonyl-[acyl-carrier protein] => Malonyl-[acp] methyl ester. S-Adenosyl-L-methionine + Malonyl-[acyl-carrier protein] <=> S-Adenosyl-L-homocysteine + Malonyl-[acp] methyl ester (R09543, EC 2.1.1.197). Catalysed by malonyl-CoA O-methyltransferase: A6768_02660.
2) Malonyl-[acp] methyl ester => 3-Ketoglutaryl-[acp] methyl ester. Malonyl-[acp] methyl ester + Malonyl-[acyl-carrier protein] <=> 3-Ketoglutaryl-[acp] methyl ester + CO2 + Acyl-carrier protein (R10115, EC 2.3.1.179). Catalysed by 3-oxoacyl-[acyl-carrier-protein] synthase II: fabF (A6768_04725).
3) 3-Ketoglutaryl-[acp] methyl ester => 3-Hydroxyglutaryl-[acp] methyl ester. 3-Ketoglutaryl-[acp] methyl ester + NADPH + H+ <=> 3-Hydroxyglutaryl-[acp] methyl ester + NADP+ (R10116, EC 1.1.1.100). Catalysed by 3-oxoacyl-[acyl-carrier protein] reductase: fabG (A6768_04710), A6768_05825, A6768_07925, A6768_11335, A6768_12560, A6768_12575, A6768_12935.
4) 3-Hydroxyglutaryl-[acp] methyl ester => Enoylglutaryl-[acp] methyl ester. 3-Hydroxyglutaryl-[acp] methyl ester <=> Enoylglutaryl-[acp] methyl ester + H2O (R10117, EC 4.2.1.59). Catalysed by 3-hydroxyacyl-[acyl-carrier-protein] dehydratase: fabZ (A6768_02585).
5) Enoylglutaryl-[acp] methyl ester => Glutaryl-[acp] methyl ester. Enoylglutaryl-[acp] methyl ester + NADPH + H+ <=> Glutaryl-[acp] methyl ester + NADP+ (R10118, EC 1.3.1.10). Catalysed by enoyl-[acyl-carrier protein] reductase I: A6768_23600.
6) Glutaryl-[acp] methyl ester => 3-Ketopimeloyl-[acp] methyl ester. Glutaryl-[acp] methyl ester + Malonyl-[acyl-carrier protein] <=> 3-Ketopimeloyl-[acp] methyl ester + CO2 + Acyl-carrier protein (R10119, EC 2.3.1.179). Catalysed by 3-oxoacyl-[acyl-carrier-protein] synthase II: fabF.
7) 3-Ketopimeloyl-[acp] methyl ester => 3-Hydroxypimeloyl-[acp] methyl ester. 3-Ketopimeloyl-[acp] methyl ester + NADPH + H+ <=> 3-Hydroxypimeloyl-[acp] methyl ester + NADP+ (R10120, EC 1.1.1.100). Catalysed by 3-oxoacyl-[acyl-carrier protein] reductase: fabG, A6768_05825, A6768_07925, A6768_11335, A6768_12560, A6768_12575, A6768_12935.
8) 3-Hydroxypimeloyl-[acp] methyl ester => Enoylpimeloyl-[acp] methyl ester. 3-Hydroxypimeloyl-[acp] methyl ester <=> Enoylpimeloyl-[acp] methyl ester + H2O (R10121, EC 4.2.1.59). Catalysed by 3-hydroxyacyl-[acyl-carrier-protein] dehydratase: fabZ.
9) Enoylpimeloyl-[acp] methyl ester => Pimeloyl-[acyl-carrier protein] methyl ester. Enoylpimeloyl-[acp] methyl ester + NADPH + H+ <=> Pimeloyl-[acyl-carrier protein] methyl ester + NADP+ (R10122, EC 1.3.1.10). Catalysed by enoyl-[acyl-carrier protein] reductase I: A6768_23600.
10) Pimeloyl-[acyl-carrier protein] methyl ester => Pimeloyl-[acyl-carrier protein]. Reaction R09725. No gene is listed for this step.

## Further reactions
8-Amino-7-(carboxyamino)nonanoate => Dethiobiotin. 8-Amino-7-(carboxyamino)nonanoate + ATP <=> Dethiobiotin + ADP + Orthophosphate (R12934, EC 6.3.3.3). Catalysed by dethiobiotin synthetase: A6768_19025.
Biotin => Biotinyl-5'-AMP. ATP + Biotin <=> Diphosphate + Biotinyl-5'-AMP (R01074, EC 6.3.4.15). Catalysed by BirA family transcriptional regulator, biotin operon repressor / biotin---[acetyl-CoA-carboxylase] ligase: A6768_03785.
Biotinyl-5'-AMP => Holo-[carboxylase]. Biotinyl-5'-AMP + Apo-[carboxylase] <=> AMP + Holo-[carboxylase] (R05145, EC 6.3.4.15). Catalysed by BirA family transcriptional regulator, biotin operon repressor / biotin---[acetyl-CoA-carboxylase] ligase: A6768_03785.

## Other genes on the map
A6768_14920: 8-amino-7-oxononanoate synthase [K00654; EC 2.3.1.50]

This pathway is Biotin metabolism - Sphingobium yanoikuyae.
KEGG pathway sya00780
Class: Metabolism > Metabolism of cofactors and vitamins

## Modules complete in this genome
Biotin biosynthesis, pimeloyl-ACP/CoA => biotin (M00123)
